# Peroxisome - Niabella defluvii
KEGG pathway ndf04146
Organism: Niabella defluvii (Prokaryotes > Bacteria > Bacteroidota > Niabella)
The steps and any description are KEGG's general ones. This genome's genes are matched to them by orthology.
Only part of this genome's gene assignments is listed here.
Class: Cellular Processes > Transport and catabolism

[Genes]
- KRR40_39310: isocitrate dehydrogenase (NADP(+)) [K00031; EC 1.1.1.42]
- KRR40_01335: hydroxymethylglutaryl-CoA lyase [K01640; EC 4.1.3.4]
